Organism: Streptococcus pneumoniae Taiwan19F-14
Source: SPNE487213Cyc 17.0 (computationally predicted pathway/genome database)

Reaction steps:
1. β-D-galactose => α-D-galactose (EC 5.1.3.3)
   enzyme: aldose 1-epimerase, encoded by SPT_0103; located in cytoplasm
2. α-D-galactose + ATP => H+ + α-D-galactose 1-phosphate + ADP (EC 2.7.1.6)
   enzyme: galactokinase, encoded by galK (SPT_1770); located in cytoplasm
3. UDP-D-glucose + α-D-galactose 1-phosphate => UDP-α-D-galactose + α-D-glucose 1-phosphate (EC 2.7.7.12)
   enzyme: UDP-glucose:α-D-galactose-1-phosphate uridylyltransferase, encoded by galT1 (SPT_1749); located in cytoplasm; evidence: computational, PMID 15189570
4. α-D-glucose 1-phosphate => β-D-glucose 1-phosphate (spontaneous)
5. β-D-glucose 1-phosphate => β-D-glucose 6-phosphate (EC 5.4.2.6)
   no enzyme is linked to this step in the database
   follows step 3
6. UDP-α-D-galactose => UDP-D-glucose (EC 5.1.3.2)
   enzyme: UDP-glucose 4-epimerase, encoded by galE2 (SPT_1748), galE1 (SPT_1547); located in cytoplasm
   follows step 3

Genes (5): SPT_0103, galK, galT1, galE2, galE1

Pathway name: galactose degradation I (Leloir pathway)

Identifier: PWY-6317
Synonyms: Leloir pathway
Pathway class: Galactose Degradation
Evidence: computational
